A KEGG organism pathway
Organism: Occallatibacter riparius (Prokaryotes > Bacteria > Acidobacteriota > Occallatibacter)
The steps and any description are KEGG's general ones. This genome's genes are matched to them by orthology.
Only part of this genome's gene assignments is listed here.

Genes
* secA (MOP44_20720): preprotein translocase subunit SecA [K03070; EC 7.4.2.8]
* secD (MOP44_09815): preprotein translocase subunit SecD [K03072]
* secF (MOP44_09820): preprotein translocase subunit SecF [K03074]
* secG (MOP44_22495): preprotein translocase subunit SecG [K03075]
* secY (MOP44_10145): preprotein translocase subunit SecY [K03076]
* ffh (MOP44_15500): signal recognition particle subunit SRP54 [K03106; EC 3.6.5.4]
* ftsY (MOP44_22710): fused signal recognition particle receptor [K03110]
* tatA (MOP44_27500): sec-independent protein translocase protein TatA [K03116]
* yajC (MOP44_09810): preprotein translocase subunit YajC [K03210]

Name of this pathway: Bacterial secretion system - Occallatibacter riparius
KEGG pathway orp03070
Class: Environmental Information Processing > Membrane transport

Gram-negative bacteria secrete a wide range of proteins whose functions include biogenesis of organelles, such as pilli and flagella, nutrient acquisition, virulence, and efflux of drugs and other toxins. Six distinct secretion systems have been shown to mediate protein export through the inner and outer membranes of Gram-negative bacteria. These pathways are highly conserved throughout the Gram-negative bacterial species. In Gram-positive bacteria, secreted proteins are commonly translocated across the single membrane by the Sec pathway or the two-arginine (Tat) pathway.
